Valine, leucine and isoleucine biosynthesis - Stutzerimonas chloritidismutans
KEGG pathway pchl00290
Organism: Stutzerimonas chloritidismutans (Prokaryotes > Bacteria > other Gammaproteobacteria > Stutzerimonas)
The steps and any description are KEGG's general ones. This genome's genes are matched to them by orthology.
Only part of this genome's gene assignments is listed here.
Class: Metabolism > Amino acid metabolism

Valine/isoleucine biosynthesis, pyruvate => valine / 2-oxobutanoate => isoleucine (module M00019, complete in this genome):
(1) Pyruvate => (S)-2-Acetolactate. (S)-2-Acetolactate + CO2 <=> 2 Pyruvate (R00226, EC 2.2.1.6). Catalysed by acetolactate synthase I/II/III large subunit: LLJ08_04290; acetolactate synthase I/III small subunit: ilvN (LLJ08_04295).
(2) (S)-2-Acetolactate <=> 3-Hydroxy-3-methyl-2-oxobutanoic acid (R05071, EC 1.1.1.86). Catalysed by ketol-acid reductoisomerase: ilvC (LLJ08_04300).
(3) 3-Hydroxy-3-methyl-2-oxobutanoic acid <=> (R)-2,3-Dihydroxy-3-methylbutanoate. (R)-2,3-Dihydroxy-3-methylbutanoate + NADP+ <=> 3-Hydroxy-3-methyl-2-oxobutanoic acid + NADPH + H+ (R04440, EC 1.1.1.86). Catalysed by ketol-acid reductoisomerase: ilvC.
  Alternative to steps 2-3: (S)-2-Acetolactate => (R)-2,3-Dihydroxy-3-methylbutanoate. (R)-2,3-Dihydroxy-3-methylbutanoate + NADP+ <=> (S)-2-Acetolactate + NADPH + H+ (R04439, EC 1.1.1.86). Catalysed by ketol-acid reductoisomerase: ilvC.
(4) (R)-2,3-Dihydroxy-3-methylbutanoate => 3-Methyl-2-oxobutanoic acid. (R)-2,3-Dihydroxy-3-methylbutanoate <=> 3-Methyl-2-oxobutanoic acid + H2O (R04441, EC 4.2.1.9). Catalysed by dihydroxy-acid dehydratase: ilvD (LLJ08_01225).
(5) 3-Methyl-2-oxobutanoic acid => L-Valine. L-Valine + 2-Oxoglutarate <=> 3-Methyl-2-oxobutanoic acid + L-Glutamate (R01214, EC 2.6.1.42). Catalysed by branched-chain amino acid aminotransferase: ilvE (LLJ08_02170).
(6) New starting compound: 2-Oxobutanoate => (S)-2-Aceto-2-hydroxybutanoate. Pyruvate + 2-Oxobutanoate <=> (S)-2-Aceto-2-hydroxybutanoate + CO2 (R08648, EC 2.2.1.6). Catalysed by acetolactate synthase I/II/III large subunit: LLJ08_04290; acetolactate synthase I/III small subunit: ilvN.
(7) (S)-2-Aceto-2-hydroxybutanoate <=> (R)-3-Hydroxy-3-methyl-2-oxopentanoate (R05069, EC 1.1.1.86). Catalysed by ketol-acid reductoisomerase: ilvC.
(8) (R)-3-Hydroxy-3-methyl-2-oxopentanoate <=> (R)-2,3-Dihydroxy-3-methylpentanoate. (R)-2,3-Dihydroxy-3-methylpentanoate + NADP+ <=> (R)-3-Hydroxy-3-methyl-2-oxopentanoate + NADPH + H+ (R05068, EC 1.1.1.86). Catalysed by ketol-acid reductoisomerase: ilvC.
(9) (R)-2,3-Dihydroxy-3-methylpentanoate => (S)-3-Methyl-2-oxopentanoic acid. (R)-2,3-Dihydroxy-3-methylpentanoate <=> (S)-3-Methyl-2-oxopentanoic acid + H2O (R05070, EC 4.2.1.9). Catalysed by dihydroxy-acid dehydratase: ilvD.
(10) (S)-3-Methyl-2-oxopentanoic acid => L-Isoleucine. L-Isoleucine + 2-Oxoglutarate <=> (S)-3-Methyl-2-oxopentanoic acid + L-Glutamate (R02199, EC 2.6.1.42). Catalysed by branched-chain amino acid aminotransferase: ilvE.

Leucine biosynthesis, 2-oxoisovalerate => 2-oxoisocaproate (module M00432, complete in this genome):
(1) 3-Methyl-2-oxobutanoic acid + Acetyl-CoA => alpha-Isopropylmalate. Reaction R01213.
(2) alpha-Isopropylmalate <=> (2R,3S)-3-Isopropylmalate. alpha-Isopropylmalate <=> 2-Isopropylmaleate + H2O (R03968, EC 4.2.1.33). Catalysed by 3-isopropylmalate/(R)-2-methylmalate dehydratase large subunit: leuC (LLJ08_12405); 3-isopropylmalate/(R)-2-methylmalate dehydratase small subunit: leuD (LLJ08_12400). Then: (2R,3S)-3-Isopropylmalate <=> 2-Isopropylmaleate + H2O (R04001, EC 4.2.1.33). Catalysed by 3-isopropylmalate/(R)-2-methylmalate dehydratase large subunit: leuC; 3-isopropylmalate/(R)-2-methylmalate dehydratase small subunit: leuD.
(3) (2R,3S)-3-Isopropylmalate => 4-Methyl-2-oxopentanoate. (2R,3S)-3-Isopropylmalate + NAD+ <=> (2S)-2-Isopropyl-3-oxosuccinate + NADH + H+ (R04426, EC 1.1.1.85). Catalysed by 3-isopropylmalate dehydrogenase: leuB (LLJ08_12395). Then: 4-Methyl-2-oxopentanoate + CO2 <=> (2S)-2-Isopropyl-3-oxosuccinate (R01652). Non-enzymatic.

Isoleucine biosynthesis, pyruvate => 2-oxobutanoate (module M00535, partly present):
(1) Pyruvate => (R)-2-Methylmalate. Reaction R07399.
(2) (R)-2-Methylmalate => 2-Methylmaleate. (R)-2-Methylmalate <=> 2-Methylmaleate + H2O (R03896, EC 4.2.1.35). Catalysed by 3-isopropylmalate/(R)-2-methylmalate dehydratase large subunit: leuC; 3-isopropylmalate/(R)-2-methylmalate dehydratase small subunit: leuD.
(3) 2-Methylmaleate => D-erythro-3-Methylmalate. 2-Methylmaleate + H2O <=> D-erythro-3-Methylmalate (R03898, EC 4.2.1.35). Catalysed by 3-isopropylmalate/(R)-2-methylmalate dehydratase large subunit: leuC; 3-isopropylmalate/(R)-2-methylmalate dehydratase small subunit: leuD.
(4) D-erythro-3-Methylmalate => 2-Oxobutanoate. 2-Oxobutanoate + CO2 + NADH + H+ <=> D-erythro-3-Methylmalate + NAD+ (R00994, EC 1.1.1.85). Catalysed by 3-isopropylmalate dehydrogenase: leuB.

Further reactions:
  L-Threonine => 2-Oxobutanoate. L-Threonine <=> 2-Oxobutanoate + Ammonia (R00996, EC 4.3.1.19). Catalysed by threonine dehydratase: ilvA (LLJ08_18585).
  3-Methyl-2-oxobutanoic acid <=> L-Valine. L-Valine + Pyruvate <=> 3-Methyl-2-oxobutanoic acid + L-Alanine (R01215, EC 2.6.1.66). Catalysed by alanine-synthesizing transaminase: LLJ08_07895.
  L-Leucine <=> 4-Methyl-2-oxopentanoate. L-Leucine + 2-Oxoglutarate <=> 4-Methyl-2-oxopentanoate + L-Glutamate (R01090, EC 2.6.1.42). Catalysed by branched-chain amino acid aminotransferase: ilvE.

Modules complete in this genome:
  Valine/isoleucine biosynthesis, pyruvate => valine / 2-oxobutanoate => isoleucine (M00019)
  Isoleucine biosynthesis, threonine => 2-oxobutanoate => isoleucine (M00570)
  Leucine biosynthesis, 2-oxoisovalerate => 2-oxoisocaproate (M00432)
